# Multi-process regulation > phosphatidylinositol and inositol phosphate system > biosynthesis > myo-inositol-1-phosphate synthase (MIPS)

Organism: Utricularia gibba
Source: MapMan bin assignment (PLAZA 5.0)

Genes assigned to this bin (1):
- unitig_899.g14542

Identifier: 27.5.1.3
Parent bin: Multi-process regulation > phosphatidylinositol and inositol phosphate system > biosynthesis
